L-methionine biosynthesis via salvage pathway in Xenorhabdus vietnamensis

Class: Amino-acid biosynthesis. Proteins placed by automatic annotation (unreviewed entries).

Sub-pathway: S-methyl-5-thio-alpha-D-ribose 1-phosphate from S-methyl-5'-thioadenosine (hydrolase route)
Step 1 of 2: adenosylhomocysteine nucleosidase (EC 3.2.2.9); methylthioadenosine nucleosidase (EC 3.2.2.16). Genes: mtnN (Xvie_01324, A0A1Y2SE75)
  S-methyl-5'-thioadenosine + H2O = 5-(methylsulfanyl)-D-ribose + adenine [RHEA:13617]
  S-adenosyl-L-homocysteine + H2O = S-(5-deoxy-D-ribos-5-yl)-L-homocysteine + adenine [RHEA:17805]
  5'-deoxyadenosine + H2O = 5-deoxy-D-ribose + adenine [RHEA:29859]

Sub-pathway: L-methionine from S-methyl-5-thio-alpha-D-ribose 1-phosphate
Step 1 of 6: S-methyl-5-thioribose-1-phosphate isomerase (EC 5.3.1.23). Genes: mtnA (Xvie_02973, A0A1Y2S9H2)
  5-(methylsulfanyl)-alpha-D-ribose 1-phosphate = 5-(methylsulfanyl)-D-ribulose 1-phosphate [RHEA:19989]
